L-arginine biosynthesis in Halobacillus aidingensis

Class: Amino-acid biosynthesis. Proteins placed by automatic annotation (unreviewed entries).

Sub-pathway: N(2)-acetyl-L-ornithine from L-glutamate
Step 1 of 4: amino-acid N-acetyltransferase (EC 2.3.1.1); glutamate N-acetyltransferase (EC 2.3.1.35). Genes: argJ (SAMN05421677_1382, A0A1H0VK69)
  L-glutamate + acetyl-CoA = N-acetyl-L-glutamate + CoA + H(+) [RHEA:24292]
  N(2)-acetyl-L-ornithine + L-glutamate = N-acetyl-L-glutamate + L-ornithine [RHEA:15349]
Step 2 of 4: acetylglutamate kinase (EC 2.7.2.8). Genes: argB (SAMN05421677_1383, A0A1H0VLR0)
  N-acetyl-L-glutamate + ATP = N-acetyl-L-glutamyl 5-phosphate + ADP [RHEA:14629]
Step 3 of 4: N-acetyl-gamma-glutamyl-phosphate reductase (EC 1.2.1.38). Genes: argC (SAMN05421677_1381, A0A1H0VK51)
  N-acetyl-L-glutamate 5-semialdehyde + phosphate + NADP(+) = N-acetyl-L-glutamyl 5-phosphate + NADPH + H(+) [RHEA:21588]
Step 4 of 4: acetylornithine transaminase (EC 2.6.1.11). Genes: argD (SAMN05421677_1384, A0A1H0VL11)
  N(2)-acetyl-L-ornithine + 2-oxoglutarate = N-acetyl-L-glutamate 5-semialdehyde + L-glutamate [RHEA:18049]

Sub-pathway: carbamoyl phosphate from bicarbonate
Step 1 of 1: carbamoyl-phosphate synthase (glutamine-hydrolyzing) (EC 6.3.5.5). Genes: carA (SAMN05421677_1289, A0A1H0URT2), carA (SAMN05421677_1385, A0A1H0VL32)
  hydrogencarbonate + L-glutamine + 2 ATP + H2O = carbamoyl phosphate + L-glutamate + 2 ADP + phosphate + 2 H(+) [RHEA:18633]
  L-glutamine + H2O = L-glutamate + NH4(+) [RHEA:15889]
Step 1 of 1: carbamoyl-phosphate synthase (glutamine-hydrolyzing) (EC 6.3.5.5); carbamoyl-phosphate synthase (ammonia) (EC 6.3.4.16). Genes: carB (SAMN05421677_12810, A0A1H0US07)
  hydrogencarbonate + L-glutamine + 2 ATP + H2O = carbamoyl phosphate + L-glutamate + 2 ADP + phosphate + 2 H(+) [RHEA:18633]
  hydrogencarbonate + NH4(+) + 2 ATP = carbamoyl phosphate + 2 ADP + phosphate + 2 H(+) [RHEA:18029]

Sub-pathway: L-arginine from L-ornithine and carbamoyl phosphate
Step 2 of 3: argininosuccinate synthase (EC 6.3.4.5). Genes: argG (SAMN05421677_11748, A0A1H0S749)
  L-citrulline + L-aspartate + ATP = 2-(N(omega)-L-arginino)succinate + AMP + diphosphate + H(+) [RHEA:10932]
Step 3 of 3: argininosuccinate lyase (EC 4.3.2.1). Genes: argH (SAMN05421677_11349, A0A1H0QL78), argH (SAMN05421677_11747, A0A1H0S8H4)
  2-(N(omega)-L-arginino)succinate = fumarate + L-arginine [RHEA:24020]

Not placed at a step:
Other members. Genes: argR (SAMN05421677_105118, A0A1H0JTA4)
